Organism: Tarenaya hassleriana
Source: MapMan bin assignment (PLAZA 5.0)

Genes assigned to this bin (13):
THA.LOC104813456, THA.LOC104812473, THA.LOC104814349, THA.LOC104806376, THA.LOC104803818, THA.LOC104809416, THA.LOC104809792, THA.LOC104823578, THA.LOC104817714, THA.LOC104817275, THA.LOC104803779, THA.LOC104805080, THA.LOC104818161

MapMan bin: Protein homeostasis > ubiquitin-proteasome system > ubiquitin-fold protein conjugation > ubiquitin conjugation (ubiquitylation) > ubiquitin-ligase E3 activities > RING-domain E3 ligase activities > RING-H2-class ligase activities > ubiquitin protein ligase (RIE1)
Identifier: 19.2.2.1.4.3.3.7
Parent bin: Protein homeostasis > ubiquitin-proteasome system > ubiquitin-fold protein conjugation > ubiquitin conjugation (ubiquitylation) > ubiquitin-ligase E3 activities > RING-domain E3 ligase activities > RING-H2-class ligase activities
